Organism: Rhodobacter sphaeroides 2.4.1
Source: GCF_000012905Cyc 28.1 (computationally predicted pathway/genome database)

Reaction steps:
1. L-leucine + 2-oxoglutarate <=> L-glutamate + 4-methyl-2-oxopentanoate (EC 2.6.1.6, 2.6.1.42)
   enzyme: branched-chain amino acid aminotransferase, encoded by ilvE1 (RSP_1140), ilvE (RSP_2216)
   enzyme: putative IlvE, Branched-chain amino acid aminotransferase/4-amino-4-deoxychorismate lyase, encoded by ilvE2 (RSP_1215) + RSP_1214
2. 4-methyl-2-oxopentanoate + coenzyme A + NAD+ => isovaleryl-CoA + CO2 + NADH (EC 1.2.1.25)
   enzyme: branched-chain alpha-keto acid dehydrogenase E1 component, encoded by RSP_1294
3. isovaleryl-CoA + an oxidized electron-transfer flavoprotein + H+ => 3-methylcrotonyl-CoA + a reduced electron-transfer flavoprotein (EC 1.3.8.4)
   enzyme: isovaleryl-CoA dehydrogenase, encoded by ivdH (RSP_2506)
4. 3-methylcrotonyl-CoA + hydrogen carbonate + ATP => 3-methylglutaconyl-CoA + ADP + phosphate + H+ (EC 6.4.1.4)
   enzyme: 3-methylcrotonoyl-CoA carboxylase, encoded by mccA (RSP_2509) + mccB (RSP_2508)
5. H2O + 3-methylglutaconyl-CoA => (S)-3-hydroxy-3-methylglutaryl-CoA (EC 4.2.1.18)
   enzyme: methylglutaconyl-CoA hydratase, encoded by RSP_2511
6. (S)-3-hydroxy-3-methylglutaryl-CoA => acetoacetate + acetyl-CoA (EC 4.1.3.4)
   enzyme: hydroxymethylglutaryl-CoA lyase, encoded by hmgL (RSP_2510)

Genes (10): ilvE1, ilvE, ilvE2, RSP_1214, RSP_1294, ivdH, mccA, mccB, RSP_2511, hmgL

Pathway name: L-leucine degradation I

Identifier: LEU-DEG2-PWY
Pathway class: L-leucine Degradation
Evidence: computational
